Carbohydrate metabolism > nucleotide sugar biosynthesis > UDP-L-arabinose biosynthesis > UDP-D-xylose 4-epimerase
Carica papaya, MapMan bin assignment (PLAZA 5.0)

Identifier: 3.13.7.1
Parent bin: Carbohydrate metabolism > nucleotide sugar biosynthesis > UDP-L-arabinose biosynthesis

Genes assigned to this bin (1):
- Cpa.g.sc285.6
